Fatty acid beta-oxidation in Paramesorhizobium deserti

Class: Lipid metabolism. Proteins placed by automatic annotation (unreviewed entries).

Member: long-chain-acyl-CoA dehydrogenase (EC 1.3.8.8); medium-chain acyl-CoA dehydrogenase (EC 1.3.8.7). Genes: fadE (ATN84_16090, A0A135HT70)
  a long-chain 2,3-saturated fatty acyl-CoA + oxidized [electron-transfer flavoprotein] + H(+) = a long-chain (2E)-enoyl-CoA + reduced [electron-transfer flavoprotein] [RHEA:17721]
  a medium-chain 2,3-saturated fatty acyl-CoA + oxidized [electron-transfer flavoprotein] + H(+) = a medium-chain (2E)-enoyl-CoA + reduced [electron-transfer flavoprotein] [RHEA:14477]
Member: 3-hydroxyacyl-CoA dehydrogenase (EC 1.1.1.35). Genes: ATN84_11130 (A0A135HTV0), ATN84_02605 (A0A135HZT7)
  a (3S)-3-hydroxyacyl-CoA + NAD(+) = a 3-oxoacyl-CoA + NADH + H(+) [RHEA:22432]
